# Monobactam biosynthesis - Parasedimentitalea psychrophila
KEGG pathway ppso00261
Organism: Parasedimentitalea psychrophila (Prokaryotes > Bacteria > Alphaproteobacteria > Parasedimentitalea)
Projected from a reference pathway through KEGG orthologs, so not all of it need apply to this organism.
Class: Metabolism > Biosynthesis of other secondary metabolites

Monobactams are beta-lactam antibiotics containing a monocyclic beta-lactam nucleus, which is structurally different from penicillin and cephalosporin core structures with another fused ring. This diagram shows biosynthesis of nocardicin A, a naturally occurring monobactam, via the pentapeptide formed by condensation of L-4-hydroxyphenylglycine (L-pHPG), L-arginine and L-serine. Other naturally occurring monobactams are also shown but the biosynthetic pathway is not yet fully characterized. Sulfazecin and other 3-aminomonobactamic acid derivatives are derived from serine or threonine, and tabtoxinine-beta-lactam is a phytotoxin. Aztreonam, a synthetic monobactam originally isolated as SQ 26,180 from Chromobacterium violaceum, is the first clinically used monobactam.

Reactions
- L-Aspartate => 4-Phospho-L-aspartate. ATP + L-Aspartate <=> ADP + 4-Phospho-L-aspartate (R00480, EC 2.7.2.4). Catalysed by aspartate kinase: QPJ95_13470.
- Sulfate => Adenylyl sulfate. ATP + Sulfate <=> Diphosphate + Adenylyl sulfate (R00529, EC 2.7.7.4). Catalysed by sulfate adenylyltransferase: QPJ95_12200.
- Pyruvate + L-Aspartate 4-semialdehyde => (2S,4S)-4-Hydroxy-2,3,4,5-tetrahydrodipicolinate. L-Aspartate 4-semialdehyde + Pyruvate <=> (2S,4S)-4-Hydroxy-2,3,4,5-tetrahydrodipicolinate + H2O (R10147, EC 4.3.3.7). Catalysed by 4-hydroxy-tetrahydrodipicolinate synthase: QPJ95_05215, dapA (QPJ95_09585).
- (2S,4S)-4-Hydroxy-2,3,4,5-tetrahydrodipicolinate => 2,3,4,5-Tetrahydrodipicolinate. 2,3,4,5-Tetrahydrodipicolinate + NAD+ + H2O <=> (2S,4S)-4-Hydroxy-2,3,4,5-tetrahydrodipicolinate + NADH + H+ (R04198, EC 1.17.1.8). Catalysed by 4-hydroxy-tetrahydrodipicolinate reductase: dapB (QPJ95_08965).
- (2S,4S)-4-Hydroxy-2,3,4,5-tetrahydrodipicolinate => 2,3,4,5-Tetrahydrodipicolinate. 2,3,4,5-Tetrahydrodipicolinate + NADP+ + H2O <=> (2S,4S)-4-Hydroxy-2,3,4,5-tetrahydrodipicolinate + NADPH + H+ (R04199, EC 1.17.1.8). Catalysed by 4-hydroxy-tetrahydrodipicolinate reductase: dapB.

Other genes on the map
- QPJ95_06755: aspartate-semialdehyde dehydrogenase [K00133; EC 1.2.1.11]
